Other glycan degradation - Pectobacterium atrosepticum JG10-08
KEGG pathway patr00511
Organism: Pectobacterium atrosepticum JG10-08 (Prokaryotes > Bacteria > Enterobacteria > Pectobacterium)
Projected from a reference pathway through KEGG orthologs, so not all of it need apply to this organism.
Class: Metabolism > Glycan biosynthesis and metabolism

[Genes]
- lacZ (EV46_07550): beta-D-galactosidase [K01190; EC 3.2.1.23]
